FMN biosynthesis in Parashewanella curva

Class: Cofactor biosynthesis. Proteins placed by automatic annotation (unreviewed entries).

Sub-pathway: FMN from riboflavin (ATP route)
Step 1 of 1: riboflavin kinase (EC 2.7.1.26); FAD synthase (EC 2.7.7.2). Genes: D5018_01710 (A0A3L8Q350)
  riboflavin + ATP = FMN + ADP + H(+) [RHEA:14357]
  FMN + ATP + H(+) = FAD + diphosphate [RHEA:17237]
